UDP-L-arabinose biosynthesis I (from UDP-xylose)

Organism: Coccomyxa subellipsoidea C-169
Source: CsubellipsoideaCyc 1.0 (computationally predicted pathway/genome database)

Identifier: PWY-63
Synonyms: UDP-L-arabinose biosynthesis (de novo synthesis)
Pathway class: UDP-sugar Biosynthesis
Linked pathways: UDP-α-D-xylose -> UDP-D-xylose biosynthesis
Evidence: curator inference

Summary:
Supporting evidence for this pathway in Coccomyxa subellipsoidea C-169: This pathway is on the list of Ubiquitous Plant Pathways, which includes pathways that are thought to be present in all or most land plants. 

Summary from MetaCyc:

General Background

 L-Arabinose, the 4-epimer of D-xylose, is a monosaccharide found primarily in plants. It is mainly present in cell wall polymers such as pectic (rhamnogalacturonan I, rhamnogalacturonan II) and hemicellulosic (xylan, xyloglucan) components, as well as in the glycosyl-moieties of proteins such as arabinogalactan proteins and extensions [PMID 10517829, 10640355]. Although little is known of the incorporation of arabinose into these polymers or the contribution of the arabinosyl-substituents to the functions of the wall polymers, it has been demonstrated that arabinose-containing polymers are derived from UDP-L-arabinose, the activated sugar used by arabinosyltransferases.

This Pathway in Plants:

The formation of UDP-L-arabinose occurs via two routes: a) the de novo synthesis route (this pathway) involves the epimerisation of UDP-D-xylose by a UDP-D-xylose 4-epimerase, and b) a salvage pathway leading to the formation of UDP-L-arabinose from free arabinose (UDP-β-L-arabinose biosynthesis II (from β-L-arabinose)). 

Key Notes on the Enzymes: Few UDP-D-xylose 4-epimerases have been described in the literature although this enzymatic activity has been described for several plants [PMID 192218, 192219, 13821949, 5483919]. One has been purified from wheat germ extract. When the enzymatic activity of this enzyme was tested, the reversible conversion of UDP-L-arabinose (UDP-L-Ara) to UDP-D-xylose (UDP-D-Xyl) was achieved with an equilibrium constant of 1.25 [PMID 5483919]. More recently, the Arabidopsis thaliana MUR4 mutant was described which was shown to be affected in its ability to epimerize UDP-D-Xyl to UDP-L-Ara [PMID 10517829, 12566589]. Although the MUR4 protein was expressed in transgenic yeast cells and shown to possess UDP-D-xylose 4-epimerase activity, the corresponding enzyme has not yet been fully purified.

Important Note: In cell wall the majority of arabinose is in a furanose, not pyranose, configuration.

This Pathway in Bacteria:

There is also evidence for this pathway in plant-associated bacteria belonging to the family Rhizobiaceae. Rhizobia are soil bacteria that fix nitrogen in the root nodules of some leguminous plants. In Sinorhizobium meliloti an operon was identified that contains genes uxe and uxs1 encoding UDP-xylose 4-epimerase and UDP-xylose synthase 1, respectively. Data from real-time 1H-NMR spectroscopy demonstrated the conversion of UDP-α-D-glucuronate to UDP-α-D-xylose, and UDP-α-D-xylose to UDP-β-L-arabinopyranose. These UDP-sugars are then used for the biosynthesis of xylose-containing and arabinose-containing cell surface glycans. Their pathways and the roles that they play in nodulation are only beginning to be elucidated [PMID 20847005].

Two orthologs of each gene encoding active enzymes were also identified in other rhizobial species including Rhizobium leguminosarum (loci R10559 and R10078 for uxe, R10560 and R10077 for uxs). These observations were cited in [PMID 20847005] as unpublished data.

Steps:
1. UDP-α-D-xylose => UDP-β-L-arabinopyranose (EC 5.1.3.5; UDP-ARABINOSE-4-EPIMERASE-RXN)
   enzyme: UDP-xylose 4-epimerase, encoded by 25968; evidence: computational

Genes (1): 25968
